Organism: Candidatus Accumulibacter phosphatis. Proteins placed by automatic annotation (unreviewed entries).

Sub-pathway: L-seryl-tRNA(Sec) from L-serine and tRNA(Sec)
Step 1 of 1: serine--tRNA ligase (EC 6.1.1.11). Genes: serS (ACCUM_0254, A0A5S4EKS4)
  tRNA(Ser) + L-serine + ATP = L-seryl-tRNA(Ser) + AMP + diphosphate + H(+) [RHEA:12292]
  tRNA(Sec) + L-serine + ATP = L-seryl-tRNA(Sec) + AMP + diphosphate + H(+) [RHEA:42580]

Pathway: selenocysteinyl-tRNA(Sec) biosynthesis (aminoacyl-trna biosynthesis) in Candidatus Accumulibacter phosphatis.
